One subsystem of AGORA2 Brachyspira aalborgi PC4226IV, a genome-scale metabolic model of Brachyspira aalborgi PC4226IV, version 2.01: 11 reactions and 9 genes.

- N6-(1,2-Dicarboxyethyl)-AMP <-> AMP + Fumarate in the cytosol. adenylsuccinate lyase (EC 4.3.2.2), encoded by Brachyspira_aalborgi_PC4226IV__.RAST.CDS.1513.
- (S)-2-[5-Amino-1-(5-phospho-D-ribosyl)imidazole-4-carboxamido]succinate <-> 5-Amino-1-(5-Phospho-D-ribosyl)imidazole-4-carboxamide + Fumarate in the cytosol. adenylosuccinate lyase (EC 4.3.2.2), encoded by Brachyspira_aalborgi_PC4226IV__.RAST.CDS.1513.
- 10-Formyltetrahydrofolate + 5-Amino-1-(5-Phospho-D-ribosyl)imidazole-4-carboxamide <-> 5-Formamido-1-(5-phospho-D-ribosyl)imidazole-4-carboxamide + 5,6,7,8-Tetrahydrofolate in the cytosol. Phosphoribosylaminoimidazolecarboxamide Formyltransferase (EC 2.1.2.3), encoded by Brachyspira_aalborgi_PC4226IV__.RAST.CDS.980 and Brachyspira_aalborgi_PC4226IV__.RAST.CDS.980.
- H2O + IMP <-> 5-Formamido-1-(5-phospho-D-ribosyl)imidazole-4-carboxamide in the cytosol. IMP Cyclohydrolase (EC 2.1.2.3, 3.5.4.10), encoded by Brachyspira_aalborgi_PC4226IV__.RAST.CDS.980 and Brachyspira_aalborgi_PC4226IV__.RAST.CDS.980.
- L-glutamine + H2O + 5-Phospho-alpha-D-ribose 1-diphosphate -> L-glutamate + Diphosphate + 5-Phospho-beta-D-ribosylamine in the cytosol. Glutamine Phosphoribosyldiphosphate Amidotransferase (EC 2.4.2.14), encoded by Brachyspira_aalborgi_PC4226IV__.RAST.CDS.402.
- ATP + Glycine + 5-Phospho-beta-D-ribosylamine -> ADP + N1-(5-Phospho-D-ribosyl)glycinamide + H+ + phosphate in the cytosol. phosphoribosylglycinamide synthetase (EC 6.3.4.13), encoded by Brachyspira_aalborgi_PC4226IV__.RAST.CDS.979.
- 10-Formyltetrahydrofolate + N1-(5-Phospho-D-ribosyl)glycinamide -> N2-Formyl-N1-(5-phospho-D-ribosyl)glycinamide + H+ + 5,6,7,8-Tetrahydrofolate in the cytosol. phosphoribosylglycinamide formyltransferase, irreversible (EC 2.1.2.2), encoded by Brachyspira_aalborgi_PC4226IV__.RAST.CDS.404.
- ATP + N2-Formyl-N1-(5-phospho-D-ribosyl)glycinamide + L-glutamine + H2O -> ADP + 2-(Formamido)-N1-(5-phospho-D-ribosyl)acetamidine + L-glutamate + H+ + phosphate in the cytosol. Phosphoribosylformylglycinamidine Synthase (EC 6.3.5.3), encoded by Brachyspira_aalborgi_PC4226IV__.RAST.CDS.978 and unknown gene and Brachyspira_aalborgi_PC4226IV__.RAST.CDS.978.
- ATP + 2-(Formamido)-N1-(5-phospho-D-ribosyl)acetamidine -> ADP + 5-amino-1-(5-phospho-D-ribosyl)imidazole + 2 H+ + phosphate in the cytosol. phosphoribosylaminoimidazole synthase (EC 6.3.3.1), encoded by Brachyspira_aalborgi_PC4226IV__.RAST.CDS.403.
- 5-amino-1-(5-phospho-D-ribosyl)imidazole + ATP + Bicarbonate -> 5-amino-1-(5-phospho-D-ribosyl)imidazole-4-carboxylate + ADP + H+ + phosphate in the cytosol. Phosphoribosylaminoimidazole carboxylase (EC 4.1.1.21), encoded by Brachyspira_aalborgi_PC4226IV__.RAST.CDS.400 and unknown gene.
- 5-amino-1-(5-phospho-D-ribosyl)imidazole-4-carboxylate + L-aspartate + ATP -> (S)-2-[5-Amino-1-(5-phospho-D-ribosyl)imidazole-4-carboxamido]succinate + ADP + H+ + phosphate in the cytosol. phosphoribosylaminoimidazolesuccinocarboxamide synthase (EC 6.3.2.6), encoded by Brachyspira_aalborgi_PC4226IV__.RAST.CDS.401.

Subsystem: Purine synthesis